Organism: Coleophoma crateriformis. Proteins placed by automatic annotation (unreviewed entries).

Member: gamma-glutamyltransferase (EC 2.3.2.2); glutathione gamma-glutamate hydrolase (EC 3.4.19.13). Genes: BP5796_02788 (A0A3D8SZ71)
  an N-terminal (5-L-glutamyl)-[peptide] + an alpha-amino acid = 5-L-glutamyl amino acid + an N-terminal L-alpha-aminoacyl-[peptide] [RHEA:23904]
  glutathione + H2O = L-cysteinylglycine + L-glutamate [RHEA:28807]
  an S-substituted glutathione + H2O = an S-substituted L-cysteinylglycine + L-glutamate [RHEA:59468]
Member: glutathione gamma-glutamate hydrolase (EC 3.4.19.13); gamma-glutamyltransferase (EC 2.3.2.2). Genes: BP5796_01764 (A0A3D8T1G7)
  glutathione + H2O = L-cysteinylglycine + L-glutamate [RHEA:28807]
  an N-terminal (5-L-glutamyl)-[peptide] + an alpha-amino acid = 5-L-glutamyl amino acid + an N-terminal L-alpha-aminoacyl-[peptide] [RHEA:23904]
  an S-substituted glutathione + H2O = an S-substituted L-cysteinylglycine + L-glutamate [RHEA:59468]

Pathway: glutathione metabolism (sulfur metabolism) in Coleophoma crateriformis.
